Organism: Beta vulgaris subsp. vulgaris
Source: MapMan bin assignment (MapMan store resource 534)

Genes assigned to this bin (2):
- bv1_009110_czsg
- bv5_108590_gfqk

MapMan bin: RNA processing > RNA modification > tRNA maturation > tRNA methylation > TRM11-TRM112 tRNA guanine-methyltransferase complex > component TRM112
Identifier: 16.2.4.12.5.2
Parent bin: RNA processing > RNA modification > tRNA maturation > tRNA methylation > TRM11-TRM112 tRNA guanine-methyltransferase complex
